Lipoprotein biosynthesis (N-acyl transfer) in Mesorhizobium metallidurans STM 2683

Class: Protein modification. Proteins placed by automatic annotation (unreviewed entries).

Member: apolipoprotein N-acyltransferase (EC 2.3.1.269). Genes: lnt (MESS2_1030101, M5EEZ1)
  N-terminal S-1,2-diacyl-sn-glyceryl-L-cysteinyl-[lipoprotein] + a glycerophospholipid = N-acyl-S-1,2-diacyl-sn-glyceryl-L-cysteinyl-[lipoprotein] + a 2-acyl-sn-glycero-3-phospholipid + H(+) [RHEA:48228]
